Pathway: Thiamine metabolism - Xenorhabdus poinarii
KEGG pathway xpo00730
Organism: Xenorhabdus poinarii (Prokaryotes > Bacteria > Enterobacteria > Xenorhabdus)
Genes are placed on KEGG's reference pathway by orthology. The organism may not use every step.
Class: Metabolism > Metabolism of cofactors and vitamins

## Thiamine biosynthesis, prokaryotes, AIR (+ DXP/tyrosine) => TMP/TPP (module M00127, complete in this genome)
1) Sulfur-carrier protein => Adenylyl-[sulfur-carrier protein]. Sulfur-carrier protein + ATP <=> Adenylyl-[sulfur-carrier protein] + Diphosphate (R07459, EC 2.7.7.73). Catalysed by sulfur carrier protein ThiS adenylyltransferase: thiF (XPG1_3149).
2) Adenylyl-[sulfur-carrier protein] => Thiocarboxy-[sulfur-carrier protein]. [Enzyme]-S-sulfanylcysteine + Adenylyl-[sulfur-carrier protein] + Reduced acceptor <=> AMP + Thiocarboxy-[sulfur-carrier protein] + [Enzyme]-cysteine + Acceptor (R07461, EC 2.8.1.4). Catalysed by tRNA uracil 4-sulfurtransferase: thiI (XPG1_0449).
3) New starting compound: L-Tyrosine => Iminoglycine. L-Tyrosine + S-Adenosyl-L-methionine + Reduced acceptor <=> Iminoglycine + 4-Cresol + 5'-Deoxyadenosine + L-Methionine + Acceptor (R10246, EC 4.1.99.19). Catalysed by 2-iminoacetate synthase: thiH (XPG1_3152).
4) 1-Deoxy-D-xylulose 5-phosphate + Iminoglycine + Thiocarboxy-[sulfur-carrier protein] => 2-[(2R,5Z)-2-Carboxy-4-methylthiazol-5(2H)-ylidene]ethyl phosphate. 1-Deoxy-D-xylulose 5-phosphate + Iminoglycine + Thiocarboxy-[sulfur-carrier protein] <=> 2-[(2R,5Z)-2-Carboxy-4-methylthiazol-5(2H)-ylidene]ethyl phosphate + Sulfur-carrier protein + 2 H2O (R10247, EC 2.8.1.10). Catalysed by thiazole synthase: thiG (XPG1_3151).
5) 2-[(2R,5Z)-2-Carboxy-4-methylthiazol-5(2H)-ylidene]ethyl phosphate => 2-(2-Carboxy-4-methylthiazol-5-yl)ethyl phosphate. Reaction R09977. No gene is listed for this step.
6) New starting compound: Aminoimidazole ribotide => 4-Amino-2-methyl-5-(phosphooxymethyl)pyrimidine. Aminoimidazole ribotide + S-Adenosyl-L-methionine <=> 4-Amino-2-methyl-5-(phosphooxymethyl)pyrimidine + 5'-Deoxyadenosine + L-Methionine + Formate + CO (R03472, EC 4.1.99.17). Catalysed by phosphomethylpyrimidine synthase: thiC (XPG1_3147).
7) 4-Amino-2-methyl-5-(phosphooxymethyl)pyrimidine => 4-Amino-5-hydroxymethyl-2-methylpyrimidine diphosphate. ATP + 4-Amino-2-methyl-5-(phosphooxymethyl)pyrimidine <=> ADP + 4-Amino-5-hydroxymethyl-2-methylpyrimidine diphosphate (R04509, EC 2.7.4.7). Catalysed by hydroxymethylpyrimidine/phosphomethylpyrimidine kinase: thiD (XPG1_1438).
8) 4-Amino-5-hydroxymethyl-2-methylpyrimidine diphosphate + 2-(2-Carboxy-4-methylthiazol-5-yl)ethyl phosphate => Thiamin monophosphate. 4-Amino-5-hydroxymethyl-2-methylpyrimidine diphosphate + 2-(2-Carboxy-4-methylthiazol-5-yl)ethyl phosphate <=> Thiamin monophosphate + Diphosphate + CO2 (R10712, EC 2.5.1.3). Catalysed by thiamine-phosphate pyrophosphorylase: thiE (XPG1_3148).
9) Thiamin monophosphate => Thiamin diphosphate. ATP + Thiamin monophosphate <=> ADP + Thiamin diphosphate (R00617, EC 2.7.4.16). Catalysed by thiamine-monophosphate kinase: thiL (XPG1_0434).

## Thiamine salvage pathway, HMP/HET => TMP (module M00899, partly present)
1) 5-(2-Hydroxyethyl)-4-methylthiazole => 4-Methyl-5-(2-phosphooxyethyl)thiazole. Reaction R04448. No gene is listed for this step.
2) New starting compound: 4-Amino-5-hydroxymethyl-2-methylpyrimidine => 4-Amino-2-methyl-5-(phosphooxymethyl)pyrimidine. ATP + 4-Amino-5-hydroxymethyl-2-methylpyrimidine <=> ADP + 4-Amino-2-methyl-5-(phosphooxymethyl)pyrimidine (R03471, EC 2.7.1.49). Catalysed by hydroxymethylpyrimidine/phosphomethylpyrimidine kinase: thiD.
3) 4-Amino-2-methyl-5-(phosphooxymethyl)pyrimidine => 4-Amino-5-hydroxymethyl-2-methylpyrimidine diphosphate. Reaction R04509 (thiD), as in step 7 of module M00127.
4) 4-Amino-5-hydroxymethyl-2-methylpyrimidine diphosphate + 4-Methyl-5-(2-phosphooxyethyl)thiazole => Thiamin monophosphate. 4-Amino-5-hydroxymethyl-2-methylpyrimidine diphosphate + 4-Methyl-5-(2-phosphooxyethyl)thiazole <=> Diphosphate + Thiamin monophosphate (R03223, EC 2.5.1.3). Catalysed by thiamine-phosphate pyrophosphorylase: thiE.

## Further reactions
Thiamin monophosphate => Thiamine. Thiamin monophosphate + H2O <=> Thiamine + Orthophosphate (R02135, EC 3.1.3.1, 3.1.3.100). Catalysed by alkaline phosphatase: phoA (XPG1_2859); ribosome biogenesis GTPase / thiamine phosphate phosphatase: rsgA (XPG1_3445).
Thiamin diphosphate => Thiamin monophosphate. Thiamin diphosphate + H2O <=> Thiamin monophosphate + Orthophosphate (R00615, EC 3.6.1.-). Catalysed by ribosome biogenesis GTPase / thiamine phosphate phosphatase: rsgA.
Thiamin diphosphate => Thiamin triphosphate. Thiamin diphosphate + ADP <=> Thiamin triphosphate + AMP (R11319, EC 2.7.4.3). Catalysed by adenylate kinase: adk (XPG1_0489).
Thiamine => Thiamin monophosphate. ATP + Thiamine <=> ADP + Thiamin monophosphate (R02134, EC 2.7.1.89). Catalysed by thiamine kinase: XPG1_1328.
D-Glyceraldehyde 3-phosphate + Pyruvate => 1-Deoxy-D-xylulose 5-phosphate. Pyruvate + D-Glyceraldehyde 3-phosphate <=> 1-Deoxy-D-xylulose 5-phosphate + CO2 (R05636, EC 2.2.1.7). Catalysed by 1-deoxy-D-xylulose-5-phosphate synthase: dxs (XPG1_0446).
[Enzyme]-cysteine + L-Cysteine => [Enzyme]-S-sulfanylcysteine. [Enzyme]-cysteine + L-Cysteine <=> [Enzyme]-S-sulfanylcysteine + L-Alanine (R07460, EC 2.8.1.7). Catalysed by cysteine desulfurase: iscS (XPG1_1090).

## Modules complete in this genome
Thiamine biosynthesis, prokaryotes, AIR (+ DXP/tyrosine) => TMP/TPP (M00127)
